D-ribose degradation in Paracoccus jeotgali

Class: Carbohydrate metabolism. Proteins placed by automatic annotation (unreviewed entries).

Sub-pathway: D-ribose 5-phosphate from beta-D-ribopyranose
Step 2 of 2: ribokinase (EC 2.7.1.15). Genes: rbsK (CYR75_09645, A0A2K9MFY8)
  D-ribose + ATP = D-ribose 5-phosphate + ADP + H(+) [RHEA:13697]
